Complex: Predicted complex ABCA10-ABCA6-ABCA8-CISD3
Organism: Homo sapiens
Complex Portal accession: CPX-11559

Components:
ABCA8 (ABC-type organic anion transporter ABCA8, UniProt O94911)
CISD3 (CDGSH iron-sulfur domain-containing protein 3, mitochondrial, UniProt P0C7P0)
ABCA6 (ATP-binding cassette sub-family A member 6, UniProt Q8N139)
ABCA10 (ATP-binding cassette sub-family A member 10, UniProt Q8WWZ4)

hu.MAP: huMAP3_14023.1
Evidence: machine learning method evidence used in automatic assertion (ECO:0008004)